# Chromatin organisation > post-translational histone modification > histone acetylation > NuA4 histone acetyltransferase complex > assembly platform > platform component EAF1

Organism: Coffea canephora
Source: MapMan bin assignment (PLAZA 5.0)

Genes assigned to this bin (1):
- Cc01_g16950

Identifier: 12.3.1.1.2.1
Parent bin: Chromatin organisation > post-translational histone modification > histone acetylation > NuA4 histone acetyltransferase complex > assembly platform
